Tetrahydrofolate biosynthesis in Paracidovorax cattleyae

Class: Cofactor biosynthesis. Proteins placed by automatic annotation (unreviewed entries).

Sub-pathway: 7,8-dihydrofolate from 2-amino-4-hydroxy-6-hydroxymethyl-7,8-dihydropteridine diphosphate and 4-aminobenzoate
Step 1 of 2: dihydropteroate synthase (EC 2.5.1.15). Genes: SAMN04489708_11359 (A0A1H0ST91)
  (7,8-dihydropterin-6-yl)methyl diphosphate + 4-aminobenzoate = 7,8-dihydropteroate + diphosphate [RHEA:19949]
Step 2 of 2: tetrahydrofolate synthase (EC 6.3.2.17); dihydrofolate synthase (EC 6.3.2.12). Genes: SAMN04489708_110166 (A0A1H0RNU9)
  (6S)-5,6,7,8-tetrahydrofolyl-(gamma-L-Glu)(n) + L-glutamate + ATP = (6S)-5,6,7,8-tetrahydrofolyl-(gamma-L-Glu)(n+1) + ADP + phosphate + H(+) [RHEA:10580]
  7,8-dihydropteroate + L-glutamate + ATP = 7,8-dihydrofolate + ADP + phosphate + H(+) [RHEA:23584]
  10-formyltetrahydrofolyl-(gamma-L-Glu)(n) + L-glutamate + ATP = 10-formyltetrahydrofolyl-(gamma-L-Glu)(n+1) + ADP + phosphate + H(+) [RHEA:51904]
  (6R)-5,10-methylenetetrahydrofolyl-(gamma-L-Glu)(n) + L-glutamate + ATP = (6R)-5,10-methylenetetrahydrofolyl-(gamma-L-Glu)(n+1) + ADP + phosphate + H(+) [RHEA:51912]

Sub-pathway: 5,6,7,8-tetrahydrofolate from 7,8-dihydrofolate
Step 1 of 1: dihydrofolate reductase (EC 1.5.1.3). Genes: SAMN04489708_1326 (A0A1H0W3V5)
  (6S)-5,6,7,8-tetrahydrofolate + NADP(+) = 7,8-dihydrofolate + NADPH + H(+) [RHEA:15009]

Not placed at a step:
Other members. Genes: SAMN04489708_10561 (A0A1H0NL18)
